Organism: Halococcus dombrowskii H4, genome GCF_022870485.1 (Euryarchaeota); 10 of 18 orthologous groups of one pathway present.

- Pgi, Glucose-6-phosphate isomerase (COG0166; EC 5.3.1.9): MUK72_RS01320 (WP_244703032.1, 427 aa)
- OxdD, Oxalate decarboxylase/archaeal phosphoglucose isomerase (COG2140; EC 5.3.1.9): MUK72_RS12295 (WP_004055445.1, 105 aa)
- RbsK, 6-phosphofructokinase, ribokinase family (COG0524; EC 2.7.1.11): MUK72_RS08015 (WP_244698601.1, 311 aa), MUK72_RS10595 (WP_244700142.1, 316 aa), MUK72_RS10670 (WP_244700184.1, 317 aa), MUK72_RS14260 (WP_244702377.1, 309 aa)
- FbaB, Fructose bisphosphate aldolase, class IA (COG1830; EC 4.1.2.13): MUK72_RS03645 (WP_244704044.1, 264 aa), MUK72_RS12320 (WP_244701251.1, 264 aa)
- TpiA, Triosephosphate isomerase (COG0149; EC 5.3.1.1): MUK72_RS07290 (WP_244698110.1, 215 aa)
- GapA, Glyceraldehyde-3-phosphate dehydrogenase (COG0057; EC 1.2.1.12): MUK72_RS04055 (WP_244704177.1, 337 aa)
- Pgk, 3-phosphoglycerate kinase (COG0126; EC 2.7.2.3): MUK72_RS04375 (WP_244704273.1, 396 aa)
- GpmI, Phosphoglycerate mutase, BPG-independent (COG0696; EC 5.4.2.12): MUK72_RS12775 (WP_244701524.1, 506 aa)
- Eno, Enolase (COG0148; EC 4.2.1.11): MUK72_RS12125 (WP_004055411.1, 399 aa)
- PykF, Pyruvate kinase (COG0469; EC 2.7.1.40): MUK72_RS06465 (WP_244704970.1, 584 aa)
Not found in this genome: Glk (COG0837), Hxk (COG5026), PfkA (COG0205), Pfk2 (COG4809), Fba (COG0191), Fba1 (COG3588), GpmA (COG0588), ApgM (COG3635)

Pathway or system: Glycolysis.
